4-aminobutanoate degradation I

Organism: Trifolium pratense
Source: RedcloverCyc enzyme list, placed on PMN pathways by enzyme name (computationally predicted pathway/genome database)

Reaction steps:
1. 4-aminobutanoate + 2-oxoglutarate => succinate semialdehyde + L-glutamate (EC 2.6.1.19; GABATRANSAM-RXN)
   enzyme: 4-aminobutyrate aminotransferase, encoded by TP57577_TGAC_V2_GENE35755, TP57577_TGAC_V2_GENE21260, TP57577_TGAC_V2_GENE29639, TP57577_TGAC_V2_GENE16133
2. succinate semialdehyde + H2O + NAD+ => succinate + NADH + 2 H+ (EC 1.2.1.24; SUCCINATE-SEMIALDEHYDE-DEHYDROGENASE-RXN)
   enzyme: succinate semialdehyde dehydrogenase (NAD+), encoded by TP57577_TGAC_V2_GENE28436

Genes (5): TP57577_TGAC_V2_GENE35755, TP57577_TGAC_V2_GENE21260, TP57577_TGAC_V2_GENE29639, TP57577_TGAC_V2_GENE16133, TP57577_TGAC_V2_GENE28436

Identifier: PWY-6535
Synonyms: γ-amino-butyrate shunt; GABA degradation; 4-aminobutyrate degradation I; 4-aminobutanoic acid degradation I
Pathway class: 4-Aminobutanoate Degradation
Part of: GABA shunt II
Linked pathways: 4-aminobutanoate -> putrescine degradation I -> putrescine degradation II; succinate -> TCA cycle I (prokaryotic)
Evidence in the reference record: experimental

Summary (from the reference record of this pathway):
General Background 4-aminobutanoate (GABA) is the major inhibitory neurotransmitter in the mammalian brain. Recent findings suggest that GABA has a role as a signal molecule in plants as well [PMID 15003233]. In animals and plants GABA is produced by the cytosolic enzyme glutamate decarboxylase. The most common path for GABA degradation involves transamination to succinate semialdehyde, followed by oxidation to succinate. Diiferent variants of both enzymes are known. The amino-group acceptor for the transamination can be either 2-oxoglutarate (e.g. in mammalian brain [PMID 13044808]) or pyruvate (e.g. in the plant Arabidopsis thaliana ler ). Different variants of the second enzyme, succinate semialdehyde dehydrogenase, were shown to possess different cofactor requirement, for either NAD+, NADP+, or NAD(P)+. The action of glutamate decarboxylase, γ-aminobutyrate aminotransferase and succinate semialdehyde dehydrogenase, combined, defines a short pathway known as the "GABA shunt", since it can channel glutamate into the TCA cycle I (prokaryotic), bypassing two steps of that cycle. While there is no evidence for a special role for GABA in bacteria, the capabillity to degrade it exists in many strains. GABA is present in the environment as a product of plant and animal tissue decay, and many bacteria can synthesize GABA as an intermediate in the degradation of putrescine (see putrescine degradation). The first indication for a bacterial pathway for GABA degradation was found in Pseudomonas fluorescens [PMID 13654294, 13654295]. While some organisms, like Pseudomonas fluorescens, can grow on GABA as the sole carbon and nitrogen source, others, such as Bacillus subtilis, can grow on it only as a nitrogen source [PMID 8951816, 12123465]. About This Pathway This variant of the pathway includes a 2-oxoglutarate-dependent 4-aminobutyrate transaminase and an NAD+-dependent dehydrogenase. This combination of enzymes has been documented in bacteria and animals and in some plants. The transaminase found in animals and bacteria utilizes 2-oxoglutarate (e.g. in mammalian brain [PMID 13044808]). While this form of enzyme appears to be a minor form in plants, studies of ripening tomatoes have shown that in this plant 2-oxoglutarate-dependent activity is significantly higher (4200 times) than pyruvate-dependent activity [PMID 18713763]. Regarding the hydrogenase, NAD-specific variant have been studied from many bacteria, fungi, plants and animals [PMID 6995433, 18713763, 3190233].
